Mureine biosynthesis in Pyrolobus fumarii 1A

Genome GCF_000223395.1 (Crenarchaeota); 1 of 11 orthologous groups present.

- Rfe, UDP-N-acetylmuramyl pentapeptide phosphotransferase/UDP-N-acetylglucosamine-1-phosphate transferase (COG0472; EC 2.7.8.13): PYRFU_RS08360 (WP_014027234.1, 333 aa)
Not found in this genome: MurA (COG0766), MurB (COG0812), MurC (COG0773), MurD (COG0771), MurE (COG0769), MurF (COG0770), MurG (COG0707), MurI (COG0796), DdlA (COG1181), Alr (COG0787)
